FAD biosynthesis in Bifidobacterium longum NCC2705

Class: Cofactor biosynthesis. Proteins placed by automatic annotation (unreviewed entries).

Sub-pathway: FAD from FMN
Step 1 of 1: FAD synthase (EC 2.7.7.2); riboflavin kinase (EC 2.7.1.26). Genes: ribF (BL1619, Q8G3Y3)
  FMN + ATP + H(+) = FAD + diphosphate [RHEA:17237]
  riboflavin + ATP = FMN + ADP + H(+) [RHEA:14357]
